Organism: Actinomyces graevenitzii C83. Proteins placed by automatic annotation (unreviewed entries).

Sub-pathway: dimethylallyl diphosphate from (2E)-4-hydroxy-3-methylbutenyl diphosphate
Step 1 of 1: 4-hydroxy-3-methylbut-2-enyl diphosphate reductase (EC 1.17.7.4). Genes: ispH (HMPREF0045_00904, G9PF80)
  dimethylallyl diphosphate + 2 oxidized [2Fe-2S]-[ferredoxin] + H2O = (2E)-4-hydroxy-3-methylbut-2-enyl diphosphate + 2 reduced [2Fe-2S]-[ferredoxin] + 2 H(+) [RHEA:24825]
  isopentenyl diphosphate + 2 oxidized [2Fe-2S]-[ferredoxin] + H2O = (2E)-4-hydroxy-3-methylbut-2-enyl diphosphate + 2 reduced [2Fe-2S]-[ferredoxin] + 2 H(+) [RHEA:24488]

Pathway: dimethylallyl diphosphate biosynthesis (isoprenoid biosynthesis) in Actinomyces graevenitzii C83.
